EMBL GEMs Niameybacter massiliensis Mt14: genome-scale metabolic model of Niameybacter massiliensis Mt14
Built automatically with CarveMe from the RefSeq genome (Machado et al. 2018, PMID 30192979).

The model has 1463 reactions, 1058 metabolites and 737 genes. Metabolites by compartment: cytosol 746, extracellular space 173, periplasm 139.
The model file names no subsystems; reactions are grouped by the subsystem or pathway that their identifiers have in BiGG, VMH, KEGG or MetaCyc, so a group may be only a fragment of its pathway.

Subsystems (reactions, genes):
- Exchange and demand reactions: 178, 0
- Cofactor and Prosthetic Group Biosynthesis: 119, 86
- Cell Envelope Biosynthesis: 106, 39
- Transport, Inner Membrane: 97, 56
- Alternate Carbon Metabolism: 96, 98
- Transport: 92, 106
- Nucleotide Salvage Pathway: 89, 60
- Glycerophospholipid metabolism: 85, 15
- Transport, Outer Membrane Porin: 61, 2
- Transport, extracellular: 37, 19
- Inorganic Ion Transport and Metabolism: 30, 15
- Membrane Lipid Metabolism: 25, 13
- Arginine and proline metabolism: 24, 20
- Murein Recycling: 23, 12
- Purine and Pyrimidine Biosynthesis: 21, 20
- Methionine Metabolism: 19, 11
- Glycolysis / Gluconeogenesis: 18, 25
- Tyrosine, Tryptophan, and Phenylalanine Metabolism: 17, 21
- Valine, leucine, and isoleucine metabolism: 16, 12
- Reactions with no subsystem: 14, 19
- Folate Metabolism: 13, 6
- Threonine and Lysine Metabolism: 13, 16
- Histidine metabolism: 13, 12
- Pyruvate metabolism: 11, 17
- Pentose phosphate pathway: 11, 9
- Cysteine Metabolism: 9, 11
- Transport, Outer Membrane: 8, 2
- Citric Acid Cycle: 7, 6
- Glycine and Serine Metabolism: 7, 11
- Carbohydrates and related molecules: 7, 5
- Aromatic Compound degradation: 7, 0
- Murein Biosynthesis: 7, 4
- PHAs Metabolism: 6, 1
- Nucleotides and nucleic acids: 6, 3
- Alanine and Aspartate Metabolism: 6, 10
- Nitrogen metabolism: 6, 5
- Amino Acid Metabolism: 6, 6
- Amino acids and related molecules: 6, 5
- Energy Metabolism: 6, 10
- Fatty Acid Metabolism: 5, 0
- Glutamate metabolism: 5, 11
- Vitamins and Cofactor Biosynthesis: 5, 3
- NAD Metabolism: 5, 3
- Galactose metabolism: 4, 4
- Methylglyoxal Metabolism: 4, 7
- Oxidative Phosphorylation: 4, 8
- Pyrimidine metabolism: 4, 4
- Sulfur metabolism: 4, 2
- Aromatic Acid Breakdown: 3, 2
- Lysine biosynthesis: 3, 2
- Nucleotide Metabolism: 3, 3
- Glycerolipid metabolism: 3, 5
- Starch and sucrose metabolism: 3, 4
- Butanoate metabolism: 3, 2
- 4 hydroxyphenylacetate catabolism: 3, 1
- Glyoxylate and dicarboxylate metabolism: 3, 2
- Mannan Metabolism: 3, 1
- Anaplerotic Reactions: 3, 2
- Nucleotides: 2, 1
- Thiamine metabolism: 2, 1
- Tryptophan metabolism: 2, 4
- Alternate Carbon and Nitrogen source, Amines and Polyamines Metabolism: 2, 1
- Aromatic Compounds Degradation, Toluene Pathway: 2, 1
- Other Amino Acid Metabolism: 2, 2
- Membrane bioenergetics: 2, 1
- Secondary transporters: 2, 1
- Riboflavin metabolism: 2, 2
- Polyprenyl Metabolism: 2, 1
- Fatty acid activation: 2, 0
- Fructose and mannose metabolism: 2, 1
- Glucan Metabolism: 2, 2
- Central Metabolism: 2, 2
- Laminarine Metabolism: 2, 2
- Biomass and maintenance functions: 2, 3
- Nitrate Reduction Pathway: 2, 6
- TCA cycle: 2, 3
- Gluconeogenesis: 2, 1
- Xylan Metabolism: 2, 1
- Tyrosine metabolism: 1, 0
- IMP Biosynthesis: 1, 0
- Starch metabolism: 1, 1
- ARG transport: 1, 1
- Alanine, aspartate and glutamate metabolism: 1, 1
- Coenzymes and prosthetic groups: 1, 1
- Cellulose Metabolism: 1, 1
- Purine metabolism: 1, 1
- Putative Transporters: 1, 1
- DGLU transport: 1, 0
- Glyoxylate Metabolism: 1, 1
- Glycogen Metabolism: 1, 1
- Glutathione metabolism: 1, 0
- Nitrite metabolism: 1, 1
- Citrate cycle (TCA cycle): 1, 1
- Photosynthesis: 1, 1
- Wood Ljungadhl Pathway: 1, 0
- Nicotinate and nicotinamide metabolism: 1, 1
- Folate biosynthesis: 1, 0
- Propanoate metabolism: 1, 2
- Redox Metabolism: 1, 1
- Raffinose Metabolism: 1, 2
- Alternate Carbon source: 1, 1
- Pentose and glucuronate interconversions: 1, 0
- Oxidoreduction of electron transfer metabolites: 1, 0
- SUCC transport: 1, 1
- Lipopolysaccharide biosynthesis: 1, 1
- Cofactor and Prosthetic Group Metabolism: 1, 2
- ATP-driven transport: 1, 5
- Glycine, serine, alanine, and threonine metabolism: 1, 1
- Aminosugar metabolism: 1, 3

Biomass reaction Biomass reaction: 0.000215957 10-Formyltetrahydrofolate + 0.497466 L-Alanine + 0.000215957 S-Adenosyl-L-methionine + 0.286451 L-Arginine + 0.233442 L-Asparagine + 0.233442 L-Aspartate + 52.4155 ATP + 0.00504062 Calcium + 0.00504062 Chloride + 0.000557809 Coenzyme A + 9.68419e-05 Co2+ + 0.129292 CTP + 0.000686609 Cu2+ + 0.0886878 L-Cysteine + 0.0253397 DATP + 0.0261638 DCTP + 0.0261638 DGTP + 0.0253397 DTTP + 0.000215957 Flavin adenine dinucleotide oxidized + 0.00650293 Fe2+ + 0.00756142 Fe3+ + 0.254849 L-Glutamine + 0.254849 L-Glutamate + 0.59329 Glycine + 0.208303 GTP + 47.0666 H2O + 0.0917461 L-Histidine + 0.281354 L-Isoleucine + 0.189029 Potassium + 0.436303 L-Leucine + 0.332324 L-Lysine + 0.148832 L-Methionine + 0.00840103 Magnesium + 0.000215957 5,10-Methylenetetrahydrofolate + 0.000669178 Mn2+ + 9.68419e-05 Menaquinol 8 + 0.00177318 Nicotinamide adenine dinucleotide + 0.000432883 Nicotinamide adenine dinucleotide phosphate + 0.179414 L-Phenylalanine + 0.214074 L-Proline + 0.000215957 Pyridoxal 5'-phosphate + 0.000215957 Riboflavin + 0.208977 L-Serine + 0.004201 Sulfate + 0.000215957 5,6,7,8-Tetrahydrofolate + 0.000215957 Thiamine diphosphate + 0.245675 L-Threonine + 0.0550478 L-Tryptophan + 0.133541 L-Tyrosine + 0.0968419 Undecaprenyl-diphospho-N-acetylmuramoyl-(N-acetylglucosamine)-L-ala-D-glu-meso-2,6-diaminopimeloyl-D-ala-D-ala + 0.139553 UTP + 0.409798 L-Valine + 0.000330231 Zinc => 52.2462 ADP + 52.2462 H+ + 52.242 Phosphate + 0.749462 Diphosphate